A KEGG organism pathway
Organism: Mustela nigripes (black-footed ferret) (Eukaryotes > Animals > Mammals > Carnivora)
Derived from the reference map by orthology, which does not show that the pathway is active here.

Interactions and regulation (reference wiring, genes placed by orthology)
- ADIPOQ acts indirectly on SLC2A4.
- INS activates INSR.
- INSR activates IRS1 and IRS1 group (IRS1, IRS2, IRS4, 132026555 [IRS3]).
- INSR acts indirectly on MAPK1/MAPK3/132008541 [ERK].
- IRS1 group activates PIK3CD group (PIK3CD, PIK3CB, PIK3CA, PIK3R3, PIK3R2, PIK3R1).
- PIK3CD group acts indirectly on SLC2A4, MTOR and PRKCZ.
- PRKCZ inhibits IRS1 group by phosphorylation.
- MTOR inhibits IRS1 group by phosphorylation.
- IRS1 activates PIK3CD group.
- MAPK1/MAPK3/132008541 [ERK] acts indirectly on IRS1 group.
- TNF acts indirectly on IKBKB, MAPK10/MAPK8/MAPK9 and MTOR.
- MAPK10/MAPK8/MAPK9 inhibits IRS1 group by phosphorylation.
- MAPK10/MAPK8/MAPK9 is linked to Fatty acid (relation type not given).
- IKBKB inhibits IRS1 group by phosphorylation.
- IKBKB is linked to Fatty acid (relation type not given).
- SOCS1 group (SOCS1, SOCS2, SOCS3, SOCS4) inhibits IRS1 group and INSR.
- PRKCE/PRKCD inhibits IRS1 group by phosphorylation.
- PRKCE/PRKCD is linked to D-Glucose (relation type not given).
- PDX1 induces expression of INS.
- ABCC8 is linked to ATP (relation type not given).
- ABCC8 acts indirectly on CACNA1A group (CACNA1A, CACNA1B, CACNA1C, CACNA1D, CACNA1E, CACNA1G).
- CACNA1A group is linked to INS via Calcium cation.
- KCNJ11 is linked to ATP and Potassium cation (relation type not given).
- KCNJ11 acts indirectly on CACNA1A group.
- MAFA induces expression of INS.
- SLC2A2 is linked to D-Glucose (relation type not given).
- HKDC1 group (HKDC1, HK1, HK2, HK3, GCK) is linked to D-Glucose (relation type not given).
- HKDC1 group acts indirectly on PKM/PKLR.
- PKM/PKLR is linked to Pyruvate (relation type not given).

Genes
- HKDC1 (132015224): hexokinase HKDC1 [K00844; EC 2.7.1.1]
- HK1 (132016372): hexokinase-1 isoform X1 [K00844; EC 2.7.1.1]
- HK2 (132021415): hexokinase-2 [K00844; EC 2.7.1.1]
- HK3 (132028459): hexokinase-3 isoform X1 [K00844; EC 2.7.1.1]
- PKM (131999198): pyruvate kinase PKM isoform X1 [K00873; EC 2.7.1.40]
- PIK3CD (132001008): phosphatidylinositol 4,5-bisphosphate 3-kinase catalytic subunit delta isoform isoform X1 [K00922; EC 2.7.1.153]
- PIK3CB (132010495): LOW QUALITY PROTEIN: phosphatidylinositol 4,5-bisphosphate 3-kinase catalytic subunit beta isoform [K00922; EC 2.7.1.153]
- PIK3CA (132012033): phosphatidylinositol 4,5-bisphosphate 3-kinase catalytic subunit alpha isoform [K00922; EC 2.7.1.153]
- PIK3R3 (132000809): phosphatidylinositol 3-kinase regulatory subunit gamma isoform X1 [K02649]
- PIK3R2 (132011173): phosphatidylinositol 3-kinase regulatory subunit beta [K02649]
- PIK3R1 (132028693): phosphatidylinositol 3-kinase regulatory subunit alpha isoform X1 [K02649]
- TNF (132017188): tumor necrosis factor isoform X1 [K03156]
- CACNA1A (132011054): voltage-dependent P/Q-type calcium channel subunit alpha-1A isoform X1 [K04344]
- 132008541: mitogen-activated protein kinase 1-like [K04371; EC 2.7.11.24]
- MAPK1 (132023779): mitogen-activated protein kinase 1 [K04371; EC 2.7.11.24]
- MAPK3 (132026755): mitogen-activated protein kinase 3 [K04371; EC 2.7.11.24]
- MAPK10 (132001060): mitogen-activated protein kinase 10 isoform X1 [K04440; EC 2.7.11.24]
- MAPK8 (132016577): mitogen-activated protein kinase 8 isoform X1 [K04440; EC 2.7.11.24]
- MAPK9 (132027429): mitogen-activated protein kinase 9 isoform X1 [K04440; EC 2.7.11.24]
- INS (132016807): insulin isoform X1 [K04526]
- INSR (132010913): insulin receptor isoform X1 [K04527; EC 2.7.10.1]
- SOCS1 (132026900): suppressor of cytokine signaling 1 [K04694]
- SOCS2 (132019361): suppressor of cytokine signaling 2 isoform X1 [K04695]
- SOCS3 (132003545): suppressor of cytokine signaling 3 [K04696]
- SOCS4 (131999965): suppressor of cytokine signaling 4 [K04697]
- CACNA1B (132024930): voltage-dependent N-type calcium channel subunit alpha-1B [K04849]
- CACNA1C (132019988): voltage-dependent L-type calcium channel subunit alpha-1C isoform X1 [K04850]
- CACNA1D (132011423): voltage-dependent L-type calcium channel subunit alpha-1D isoform X1 [K04851]
- CACNA1E (132025438): voltage-dependent R-type calcium channel subunit alpha-1E [K04852]
- CACNA1G (132003628): voltage-dependent T-type calcium channel subunit alpha-1G isoform X1 [K04854]
- KCNJ11 (132022374): potassium inwardly-rectifying channel subfamily J member 11 [K05004]
- ABCC8 (132022294): ATP-binding cassette subfamily C (CFTR/MRP) member 8 [K05032]
- PRKCD (132011420): protein kinase C delta type isoform X1 [K06068; EC 2.7.11.13]
- IRS2 (132002951): insulin receptor substrate 2 isoform X1 [K07187]
- SLC2A4 (132003514): solute carrier family 2, facilitated glucose transporter member 4 [K07191]
- MTOR (132001170): serine/threonine-protein kinase mTOR [K07203; EC 2.7.11.1]
- IKBKB (132006530): inhibitor of nuclear factor kappa-B kinase subunit beta isoform X1 [K07209; EC 2.7.11.10]
- ADIPOQ (132010054): adiponectin [K07296]
- SLC2A2 (132012050): MFS transporter, SP family, solute carrier family 2 (facilitated glucose transporter), member 2 [K07593]
- PDX1 (132002508): pancreas/duodenum homeobox protein 1 [K07594]
- MAFA (132013314): LOW QUALITY PROTEIN: transcription factor MafA [K07595]
- PKLR (132025896): pyruvate kinase PKLR isoform X1 [K12406; EC 2.7.1.40]
- GCK (132016358): hexokinase-4 [K12407; EC 2.7.1.2]
- IRS1 (132013605): insulin receptor substrate 1 [K16172]
- 132026555: insulin receptor substrate 3 [K17445]
- IRS4 (132007037): insulin receptor substrate 4 [K17446]
- PRKCE (132021606): protein kinase C epsilon type isoform X1 [K18050; EC 2.7.11.13]
- PRKCZ (132001225): protein kinase C zeta type isoform X1 [K18952; EC 2.7.11.13]

This pathway is Type II diabetes mellitus - Mustela nigripes (black-footed ferret).
KEGG pathway mnp04930
Class: Human Diseases > Endocrine and metabolic disease
